Organism: Frateuria aurantia DSM 6220. Proteins placed by automatic annotation (unreviewed entries).

Sub-pathway: L-tryptophan from chorismate
Step 1 of 5: anthranilate synthase (EC 4.1.3.27). Genes: trpE (Fraau_2666, H8KYX9)
  chorismate + L-glutamine = anthranilate + pyruvate + L-glutamate + H(+) [RHEA:21732]
Step 2 of 5: anthranilate phosphoribosyltransferase (EC 2.4.2.18). Genes: trpD (Fraau_2175, H8L481)
  N-(5-phospho-beta-D-ribosyl)anthranilate + diphosphate = 5-phospho-alpha-D-ribose 1-diphosphate + anthranilate [RHEA:11768]
Step 3 of 5: phosphoribosylanthranilate isomerase (EC 5.3.1.24). Genes: trpF (Fraau_0915, H8L1M4)
  N-(5-phospho-beta-D-ribosyl)anthranilate = 1-(2-carboxyphenylamino)-1-deoxy-D-ribulose 5-phosphate [RHEA:21540]
Step 4 of 5: indole-3-glycerol-phosphate synthase (EC 4.1.1.48). Genes: trpC (Fraau_2174, H8L480)
  1-(2-carboxyphenylamino)-1-deoxy-D-ribulose 5-phosphate + H(+) = (1S,2R)-1-C-(indol-3-yl)glycerol 3-phosphate + CO2 + H2O [RHEA:23476]
Step 5 of 5: tryptophan synthase (EC 4.2.1.20). Genes: trpB (Fraau_0917, H8L1M6), trpA (Fraau_0918, H8L1M7)
  (1S,2R)-1-C-(indol-3-yl)glycerol 3-phosphate + L-serine = D-glyceraldehyde 3-phosphate + L-tryptophan + H2O [RHEA:10532]

Pathway: L-tryptophan biosynthesis (amino-acid biosynthesis) in Frateuria aurantia DSM 6220.
